Organism: Marinisporobacter balticus. Proteins placed by automatic annotation (unreviewed entries).

Sub-pathway: sn-glycerol 3-phosphate from glycerol
Step 1 of 1: glycerol kinase (EC 2.7.1.30). Genes: glpK (EV214_10917, A0A4R2KVH1), glpK (EV214_1582, A0A4V6NP62)
  glycerol + ATP = sn-glycerol 3-phosphate + ADP + H(+) [RHEA:21644]

Pathway: glycerol degradation via glycerol kinase pathway (polyol metabolism) in Marinisporobacter balticus.
